Organism: Campylobacter corcagiensis. Proteins placed by automatic annotation (unreviewed entries).

Member: 6-carboxytetrahydropterin synthase (EC 4.1.2.50). Genes: IMC76_02950 (A0A7M1LHG3)
  7,8-dihydroneopterin 3'-triphosphate + H2O = 6-carboxy-5,6,7,8-tetrahydropterin + triphosphate + acetaldehyde + 2 H(+) [RHEA:27966]
Member: 7-carboxy-7-deazaguanine synthase (EC 4.3.99.3). Genes: queE (IMC76_02955, A0A7M1LIK2)
  6-carboxy-5,6,7,8-tetrahydropterin + H(+) = 7-carboxy-7-carbaguanine + NH4(+) [RHEA:27974]
Member: 7-cyano-7-deazaguanine synthase (EC 6.3.4.20). Genes: queC (IMC76_06575, A0A7M1LG61)
  7-carboxy-7-carbaguanine + NH4(+) + 2 ATP = 7-cyano-7-carbaguanine + 2 AMP + 2 diphosphate + 2 H(+) [RHEA:27982]

Pathway: 7-cyano-7-deazaguanine biosynthesis (purine metabolism) in Campylobacter corcagiensis.
